Galactose metabolism in Allochromatium humboldtianum

Class: Carbohydrate metabolism. Proteins placed by automatic annotation (unreviewed entries).

Member: UDP-glucose 4-epimerase (EC 5.1.3.2). Genes: galE (HW932_02750, A0A850RAB5), galE (HW932_04735, A0A850RBB9)
  UDP-alpha-D-glucose = UDP-alpha-D-galactose [RHEA:22168]
